One subsystem of Gut microbiome atlas model msp_0534, a genome-scale metabolic model of Firmicutes bacterium CAG:176 63 11 (metagenomic species pangenome msp_0534): 23 reactions.
The model file names no subsystems; reactions are grouped by the subsystem or pathway that their identifiers have in BiGG, VMH, KEGG or MetaCyc, so a group may be only a fragment of its pathway.

1. serine O-acetyltransferase, EC 2.3.1.30
   Acetyl-CoA + L-Serine => CoA + O-Acetyl-L-serine  (cytosol)

2. O3-Acetyl-L-serine acetate-lyase (adding hydrogen sulfide), EC 2.5.1.47, 2.5.1.65, 4.2.99.8
   H2S + O-Acetyl-L-serine => Acetate + H+ + L-Cysteine  (cytosol)

3. O-Acetyl-L-homoserine succinate-lyase (adding cysteine), EC 2.5.1.49, 4.2.99.9
   L-Cysteine + O-Acetyl-L-homoserine <=> Acetate + Cystathionine  (cytosol)

4. L-Cysteine L-homocysteine-lyase (deaminating), EC 4.1.99.1, 4.4.1.1, 4.4.1.8
   H2O + L-Cysteine => NH3 + Pyruvate + H2S  (cytosol)

5. L-Cystine Lysteine-lyase (deaminating), EC 4.4.1.1, 4.4.1.8
   H2O + L-Cystine <=> NH3 + Pyruvate + Thiocysteine  (cytosol)

6. 3-sulfolactate bisulfite-lyase, EC 4.4.1.24
   3-Sulfolactate <=> Pyruvate + Sulfite  (cytosol)

7. O-Succinyl-L-homoserine succinate-lyase (adding cysteine), EC 2.5.1.48, 4.2.99.9, 2.5.1.-
   H2S + O-Succinyl-L-homoserine => Succinate + H+ + Homocysteine  (cytosol)

8. 5-Methyltetrahydrofolate:L-homocysteine S-methyltransferase, EC 2.1.1.13, 2.1.1.14
   5-Methyltetrahydrofolate + Homocysteine => L-Methionine + Tetrahydrofolate  (cytosol)

9. ATP:L-methione S-adenosyltransferase, EC 2.5.1.6
   H2O + ATP + L-Methionine <=> Phosphate + PPi + S-Adenosyl-L-methionine  (cytosol)

10. S-Adenosyl-L-methionine carboxy-lyase, EC 4.1.1.50
   S-Adenosyl-L-methionine + H+ => CO2 + S-Adenosylmethioninamine  (cytosol)

11. S-Adenosyl-L-methionine:DNA (cytosine-5-)-methyltransferase, EC 2.1.1.37
   S-Adenosyl-L-methionine + DNA cytosine => S-Adenosyl-homocysteine + H+ + DNA 5-methylcytosine  (cytosol)

12. S-Adenosyl-L-homocysteine homocysteinylribohydrolase, EC 3.2.2.9
   H2O + S-Adenosyl-homocysteine <=> Adenine + S-Ribosylhomocysteine  (cytosol)

13. Methylthioadenosine methylthioribohydrolase, EC 3.2.2.16, 3.2.2.9
   H2O + 5-Methylthioadenosine <=> Adenine + 5-Methylthio-D-ribose  (cytosol)

14. L-Methionine methanethiol-lyase (deaminating), EC 4.4.1.11
   H2O + L-Methionine <=> NH3 + 2-Oxobutyrate + MTTL  (cytosol)

15. L-Cysteine:oxygen oxidoreductase, EC 1.13.11.20
   O2 + L-Cysteine => H+ + 3-Sulfinoalanine  (cytosol)

16. L-Cysteine:2-oxoglutarate aminotransferase, EC 2.6.1.3, 2.6.1.1
   2-Oxoglutarate + L-Cysteine <=> L-Glutamate + Mercaptopyruvate  (cytosol)

17. L-Cysteate:2-oxoglutarate aminotransferase, EC 2.6.1.1
   2-Oxoglutarate + L-Cysteate <=> L-Glutamate + 3-Sulfopyruvate  (cytosol)

18. 3-Sulfino-L-alanine:2-oxoglutarate aminotransferase, EC 2.6.1.1
   L-Glutamate + 3-Sulfinopyruvate => 2-Oxoglutarate + 3-Sulfinoalanine  (cytosol)

19. (R)-2-Hydroxyacid:NAD+ oxidoreductase, EC 1.1.1.272
   NADH + H+ + 3-Sulfopyruvate => NAD + (S)-3-Sulfolactate  (cytosol)

20. 3-Mercaptolactate:NAD+ oxidoreductase, EC 1.1.1.27
   NADH + H+ + Mercaptopyruvate => NAD + 3-Mercaptolactate  (cytosol)

21. L-Serine hydro-lyase (deaminating), EC 4.3.1.17
   L-Serine <=> H2O + Dehydroalanine  (cytosol)

22. O-Succinyl-L-homoserine succinate-lyase (adding cysteine), EC 2.5.1.48, 4.2.99.9
   H2O + O-Succinyl-L-homoserine => NH3 + Succinate + H+ + 2-Oxobutyrate  (cytosol)

23. L-cysteate bisulfite-lyase (deaminating), EC 4.4.1.25
   H2O + L-Cysteate => NH3 + Pyruvate + Sulfite  (cytosol)

Subsystem: Cysteine and methionine metabolism